A KEGG organism pathway
Organism: Methylotuvimicrobium alcaliphilum (Prokaryotes > Bacteria > other Gammaproteobacteria > Methylotuvimicrobium)
Derived from the reference map by orthology, which does not show that the pathway is active here.

Reactions
* 7-Methyl-3-oxo-6-octenoyl-CoA => 5-Methylhex-4-enoyl-CoA. 7-Methyl-3-oxo-6-octenoyl-CoA + CoA <=> 5-Methylhex-4-enoyl-CoA + Acetyl-CoA (R08091, EC 2.3.1.16). Catalysed by acetyl-CoA acyltransferase: fadA (MEALZ_0454).
* 5-Methyl-3-oxo-4-hexenoyl-CoA => 3-Methylcrotonyl-CoA. 5-Methyl-3-oxo-4-hexenoyl-CoA + CoA <=> 3-Methylcrotonyl-CoA + Acetyl-CoA (R08095, EC 2.3.1.16). Catalysed by acetyl-CoA acyltransferase: fadA.

Name of this pathway: Pinene, camphor and geraniol degradation - Methylotuvimicrobium alcaliphilum
KEGG pathway mah00907
Class: Metabolism > Metabolism of terpenoids and polyketides
